Acetyl-CoA biosynthesis in Mycolicibacterium duvalii

Class: Metabolic intermediate biosynthesis. Proteins placed by automatic annotation (unreviewed entries).

Sub-pathway: acetyl-CoA from acetate
Step 1 of 2: acetate kinase (EC 2.7.2.1). Genes: ackA (MDUV_38540, A0A7I7K5X8)
  acetate + ATP = acetyl phosphate + ADP [RHEA:11352]
Step 2 of 2: phosphate acetyltransferase (EC 2.3.1.8). Genes: pta (MDUV_38550, A0A7I7K4J5)
  acetyl-CoA + phosphate = acetyl phosphate + CoA [RHEA:19521]
